Homologous recombination - Nanchangia anserum
KEGG pathway wik03440
Organism: Nanchangia anserum (Prokaryotes > Bacteria > Actinomycetota > Nanchangia)
Derived from the reference map by orthology, which does not show that the pathway is active here.
Class: Genetic Information Processing > Replication and repair

Genes:
* H8R18_00020: single-stranded DNA-binding protein [K03111]
* H8R18_00675: single-stranded DNA-binding protein [K03111]
* ssb (H8R18_01220): single-stranded DNA-binding protein [K03111]
* recF (H8R18_08680): DNA replication/repair protein RecF [K03629]
* recO (H8R18_05980): DNA repair protein RecO [K03584]
* recR (H8R18_01410): recombination protein RecR [K06187]
* recA (H8R18_02915): recombinase RecA [K03553]
* ruvA (H8R18_04175): Holliday junction branch migration protein RuvA [K03550]
* ruvB (H8R18_04180): Holliday junction branch migration DNA helicase RuvB [K03551; EC 5.6.2.4]
* ruvC (H8R18_04170): crossover junction endodeoxyribonuclease RuvC [K01159; EC 3.1.21.10]
* H8R18_03200: ATP-dependent DNA helicase RecG [K03655; EC 5.6.2.4]
* dnaE (H8R18_03105): DNA polymerase III subunit alpha [K02337; EC 2.7.7.7]
* dnaN (H8R18_08685): DNA polymerase III subunit beta [K02338; EC 2.7.7.7]
* H8R18_01405: DNA polymerase III subunit gamma and tau [K02343; EC 2.7.7.7]
* holA (H8R18_06090): DNA polymerase III subunit delta [K02340; EC 2.7.7.7]
* H8R18_00175: DNA polymerase III subunit delta' [K02341; EC 2.7.7.7]
* H8R18_06415: DNA polymerase III subunit epsilon [K02342; EC 2.7.7.7]
* H8R18_04370: hypothetical protein [K04066; EC 5.6.2.4]
